Folate biosynthesis in Pseudothermotoga lettingae TMO

Genome GCF_000017865.1 (Thermotogota); 5 of 9 orthologous groups present.

- FolE2, GTP cyclohydrolase II (COG1469; EC 3.5.4.16): TLET_RS08415 (WP_012003668.1, 258 aa)
- PhoA, Alkaline phosphatase (COG1785; EC 3.1.3.1): TLET_RS00735 (WP_012002192.1, 440 aa), TLET_RS08140 (WP_012003613.1, 446 aa)
- FolK, 7,8-dihydro-6-hydroxymethylpterin-pyrophosphokinase (COG0801; EC 2.7.6.3): TLET_RS01365 (WP_012002316.1, 268 aa)
- FolP, Dihydropteroate synthase (COG0294; EC 2.5.1.15): TLET_RS04610 (WP_012002949.1, 393 aa)
- FolC, Folylpolyglutamate synthase/Dihydrofolate synthase (COG0285; EC 6.3.2.12;EC 6.3.2.17): TLET_RS10205 (WP_012004014.1, 441 aa)
Not found in this genome: FolE (COG0302), NIF3 (COG0327), FolB (COG1539), FolA (COG0262)
